Organism: Hypsibius exemplaris. Proteins placed by automatic annotation (unreviewed entries).

Other members. Genes: BV898_01267 (A0A1W0XC20), BV898_00990 (A0A1W0XCU5)

Pathway: carnitine biosynthesis (amine and polyamine biosynthesis) in Hypsibius exemplaris.
